One subsystem of EMBL GEMs Granulicella pectinivorans DSM 21001, a genome-scale metabolic model of Granulicella pectinivorans DSM 21001: 129 reactions and 20 genes.
The model file names no subsystems; reactions are grouped by the subsystem or pathway that their identifiers have in BiGG, VMH, KEGG or MetaCyc, so a group may be only a fragment of its pathway.

reaction | equation | compartment | EC | gene rule | PMID
Acyl-(acyl carrier protein):phosphate acyltransferase (C12:0) | Dodecanoyl-ACP (n-C12:0ACP) + H+ + Phosphate → Acyl carrier protein + Dodecanoly-phosphate (n-C12:0) | cytosol | - | WP_089837279.1 | -
Acyl-phosphate:glycerol-3-phosphate acyltransferase (C12:0) | Dodecanoly-phosphate (n-C12:0) + Glycerol 3-phosphate → 1-dodecanoyl-sn-glycerol 3-phosphate + H+ + Phosphate | cytosol | - | WP_089842631.1 | -
1-tetradecanoyl-sn-glycerol 3-phosphate O-acyltransferase (n-C12:0) | 1-dodecanoyl-sn-glycerol 3-phosphate + Dodecanoyl-ACP (n-C12:0ACP) → Acyl carrier protein + 1,2-didodecanoyl-sn-glycerol 3-phosphate | cytosol | 2.3.1.51 | WP_089843194.1 or WP_089843357.1 | -
CDP-diacylglycerol synthetase (n-C12:0) | CTP + H+ + 1,2-didodecanoyl-sn-glycerol 3-phosphate → CDP-1,2-didodecanoylglycerol + Diphosphate | cytosol | 2.7.7.41 | WP_089839247.1 | -
Phosphatidylglycerol synthase (n-C12:0) | CDP-1,2-didodecanoylglycerol + Glycerol 3-phosphate → CMP + H+ + Phosphatidylglycerophosphate (didodecanoyl, n-C12:0) | cytosol | 2.7.8.5 | WP_089841345.1 or WP_089843577.1 | -
Phosphatidylglycerol phosphate phosphatase (n-C14:0) | H2O + Phosphatidylglycerophosphate (didodecanoyl, n-C12:0) → Phosphatidylglycerol (didodecanoyl, n-C12:0) + Phosphate | cytosol | 3.1.3.27 | WP_089843908.1 | -
Phosphatidylserine syntase (n-C12:0) | CDP-1,2-didodecanoylglycerol + L-Serine → CMP + H+ + Phosphatidylserine (didodecanoyl, n-C12:0) | cytosol | 2.7.8.8 | WP_089840703.1 | -
Phosphatidylserine decarboxylase (n-C12:0) | H+ + Phosphatidylserine (didodecanoyl, n-C12:0) → CO2 + Phosphatidylethanolamine (didodecanoyl, n-C12:0) | cytosol | 4.1.1.65 | WP_089840705.1 | -
Phosphatidate phosphatase (n-C12:0) | H2O + 1,2-didodecanoyl-sn-glycerol 3-phosphate → 1,2-Diacyl-sn-glycerol (didodecanoyl, n-C12:0) + Phosphate | cytosol | - | - | -
Diacylglycerol kinase (n-C12:0) | 1,2-Diacyl-sn-glycerol (didodecanoyl, n-C12:0) + ATP → ADP + H+ + 1,2-didodecanoyl-sn-glycerol 3-phosphate | cytosol | - | WP_089839760.1 | -
Acylphosphatase (C12:0) | Dodecanoly-phosphate (n-C12:0) + H2O → Dodecanoate (n-C12:0) + 2 H+ + Phosphate | cytosol | - | WP_089843721.1 | -
Acyl-(acyl carrier protein):phosphate acyltransferase (C14:0) | H+ + Myristoyl-ACP (n-C14:0ACP) + Phosphate → Acyl carrier protein + Tetradecanoyl-phosphate (n-C14:0) | cytosol | - | WP_089837279.1 | -
Acyl-phosphate:glycerol-3-phosphate acyltransferase (C14:0) | Glycerol 3-phosphate + Tetradecanoyl-phosphate (n-C14:0) → 1-tetradecanoyl-sn-glycerol 3-phosphate + H+ + Phosphate | cytosol | - | WP_089842631.1 | -
1-tetradecanoyl-sn-glycerol 3-phosphate O-acyltransferase (n-C14:0) | 1-tetradecanoyl-sn-glycerol 3-phosphate + Myristoyl-ACP (n-C14:0ACP) → Acyl carrier protein + 1,2-ditetradecanoyl-sn-glycerol 3-phosphate | cytosol | 2.3.1.51 | WP_089843194.1 or WP_089843357.1 | -
CDP-diacylglycerol synthetase (n-C14:0) | CTP + H+ + 1,2-ditetradecanoyl-sn-glycerol 3-phosphate → CDP-1,2-ditetradecanoylglycerol + Diphosphate | cytosol | 2.7.7.41 | WP_089839247.1 | -
Phosphatidylglycerol synthase (n-C14:0) | CDP-1,2-ditetradecanoylglycerol + Glycerol 3-phosphate → CMP + H+ + Phosphatidylglycerophosphate (ditetradecanoyl, n-C14:0) | cytosol | - | WP_089841345.1 or WP_089843577.1 | -
Phosphatidylglycerol phosphate phosphatase (n-C14:0) | H2O + Phosphatidylglycerophosphate (ditetradecanoyl, n-C14:0) → Phosphatidylglycerol (ditetradecanoyl, n-C14:0) + Phosphate | cytosol | - | WP_089843908.1 | -
Phosphatidylserine syntase (n-C14:0) | CDP-1,2-ditetradecanoylglycerol + L-Serine → CMP + H+ + Phosphatidylserine (ditetradecanoyl, n-C14:0) | cytosol | - | WP_089840703.1 | -
Phosphatidylserine decarboxylase (n-C14:0) | H+ + Phosphatidylserine (ditetradecanoyl, n-C14:0) → CO2 + Phosphatidylethanolamine (ditetradecanoyl, n-C14:0) | cytosol | - | WP_089840705.1 | -
Phosphatidate phosphatase (n-C14:0) | H2O + 1,2-ditetradecanoyl-sn-glycerol 3-phosphate → 1,2-Diacyl-sn-glycerol (ditetradecanoyl, n-C14:0) + Phosphate | cytosol | - | - | -
Diacylglycerol kinase (n-C14:0) | 1,2-Diacyl-sn-glycerol (ditetradecanoyl, n-C14:0) + ATP → ADP + H+ + 1,2-ditetradecanoyl-sn-glycerol 3-phosphate | cytosol | - | WP_089839760.1 | -
Acylphosphatase (C14:0) | H2O + Tetradecanoyl-phosphate (n-C14:0) → 2 H+ + Phosphate + Tetradecanoate (n-C14:0) | cytosol | - | WP_089843721.1 | -
Acyl-(acyl carrier protein):phosphate acyltransferase (C14:1) | H+ + Phosphate + Cis-tetradec-7-enoyl-[acyl-carrier protein] (n-C14:1) → Acyl carrier protein + Tetradecanoyl-phosphate (n-C14:1) | cytosol | - | WP_089837279.1 | -
Acyl-phosphate:glycerol-3-phosphate acyltransferase (C14:1) | Glycerol 3-phosphate + Tetradecanoyl-phosphate (n-C14:1) → 1-tetradec-7-enoyl-sn-glycerol 3-phosphate + H+ + Phosphate | cytosol | - | WP_089842631.1 | -
1-tetradec-7-enoyl-sn-glycerol 3-phosphate O-acyltransferase (n-C14:1) | 1-tetradec-7-enoyl-sn-glycerol 3-phosphate + Cis-tetradec-7-enoyl-[acyl-carrier protein] (n-C14:1) → Acyl carrier protein + 1,2-ditetradec-7-enoyl-sn-glycerol 3-phosphate | cytosol | 2.3.1.51 | WP_089843194.1 or WP_089843357.1 | -
CDP-diacylglycerol synthetase (n-C14:1) | CTP + H+ + 1,2-ditetradec-7-enoyl-sn-glycerol 3-phosphate → CDP-1,2-ditetradec-7-enoylglycerol + Diphosphate | cytosol | 2.7.7.41 | WP_089839247.1 | -
Phosphatidylglycerol synthase (n-C14:1) | CDP-1,2-ditetradec-7-enoylglycerol + Glycerol 3-phosphate → CMP + H+ + Phosphatidylglycerophosphate (ditetradec-7-enoyl, n-C14:1) | cytosol | - | WP_089841345.1 or WP_089843577.1 | -
Phosphatidylglycerol phosphate phosphatase (n-C14:1) | H2O + Phosphatidylglycerophosphate (ditetradec-7-enoyl, n-C14:1) → Phosphatidylglycerol (ditetradec-7-enoyl, n-C14:1) + Phosphate | cytosol | - | WP_089843908.1 | -
Phosphatidylserine syntase (n-C14:1) | CDP-1,2-ditetradec-7-enoylglycerol + L-Serine → CMP + H+ + Phosphatidylserine (ditetradec-7-enoyl, n-C14:1) | cytosol | - | WP_089840703.1 | -
Phosphatidylserine decarboxylase (n-C14:1) | H+ + Phosphatidylserine (ditetradec-7-enoyl, n-C14:1) → CO2 + Phosphatidylethanolamine (ditetradec-7-enoyl, n-C14:1) | cytosol | - | WP_089840705.1 | -
Acylphosphatase (C14:1) | H2O + Tetradecanoyl-phosphate (n-C14:1) → 2 H+ + Phosphate + Tetradecenoate (n-C14:1) | cytosol | - | WP_089843721.1 | -
Acyl-(acyl carrier protein):phosphate acyltransferase (C16:0) | H+ + Palmitoyl-ACP (n-C16:0ACP) + Phosphate → Acyl carrier protein + Hexadecanoyl-phosphate (n-C16:0) | cytosol | - | WP_089837279.1 | -
Acyl-phosphate:glycerol-3-phosphate acyltransferase (C16:0) | Glycerol 3-phosphate + Hexadecanoyl-phosphate (n-C16:0) → 1-hexadecanoyl-sn-glycerol 3-phosphate + H+ + Phosphate | cytosol | - | WP_089842631.1 | -
1-hexadecanoyl-sn-glycerol 3-phosphate O-acyltransferase (n-C16:0) | 1-hexadecanoyl-sn-glycerol 3-phosphate + Palmitoyl-ACP (n-C16:0ACP) → Acyl carrier protein + 1,2-dihexadecanoyl-sn-glycerol 3-phosphate | cytosol | 2.3.1.51 | WP_089839670.1 or WP_089842910.1 or WP_089843194.1 or WP_089843357.1 | -
CDP-diacylglycerol synthetase (n-C16:0) | CTP + H+ + 1,2-dihexadecanoyl-sn-glycerol 3-phosphate → CDP-1,2-dihexadecanoylglycerol + Diphosphate | cytosol | 2.7.7.41 | WP_089839247.1 | -
CDPPT160 | CDP-1,2-dihexadecanoylglycerol + Myo-Inositol → CMP + H+ + Phosphatidyl 1D myo inositol | cytosol | - | WP_089836516.1 | -
Phosphatidylglycerol synthase (n-C16:0) | CDP-1,2-dihexadecanoylglycerol + Glycerol 3-phosphate → CMP + H+ + Phosphatidylglycerophosphate (dihexadecanoyl, n-C16:0) | cytosol | 2.7.8.5 | WP_089841345.1 or WP_089843577.1 | -
Phosphatidylglycerol phosphate phosphatase (n-C16:0) | H2O + Phosphatidylglycerophosphate (dihexadecanoyl, n-C16:0) → Phosphatidylglycerol (dihexadecanoyl, n-C16:0) + Phosphate | cytosol | 3.1.3.27 | WP_089843908.1 | -
Phosphatidylserine syntase (n-C16:0) | CDP-1,2-dihexadecanoylglycerol + L-Serine → CMP + H+ + Phosphatidylserine (dihexadecanoyl, n-C16:0) | cytosol | 2.7.8.8 | WP_089840703.1 | -
Phosphatidylserine decarboxylase (n-C16:0) | H+ + Phosphatidylserine (dihexadecanoyl, n-C16:0) → CO2 + Phosphatidylethanolamine (dihexadecanoyl, n-C16:0) | cytosol | 4.1.1.65 | WP_089840705.1 | -
Phosphatidate phosphatase (n-C16:0) | H2O + 1,2-dihexadecanoyl-sn-glycerol 3-phosphate → 1,2-Diacyl-sn-glycerol (dihexadecanoyl, n-C16:0) + Phosphate | cytosol | 3.1.3.4 | WP_089839185.1 | -
Diacylglycerol kinase (n-C16:0) | 1,2-Diacyl-sn-glycerol (dihexadecanoyl, n-C16:0) + ATP → ADP + H+ + 1,2-dihexadecanoyl-sn-glycerol 3-phosphate | cytosol | 2.7.1.107 | WP_089839760.1 | -
Acylphosphatase (C16:0) | H2O + Hexadecanoyl-phosphate (n-C16:0) → 2 H+ + Hexadecanoate (n-C16:0) + Phosphate | cytosol | - | WP_089843721.1 | -
2-acyl-glycerophospho-ethanolamine acyltransferase (n-C16:0) | 2-Acyl-sn-glycero-3-phosphoethanolamine (n-C16:0) + ATP + Hexadecanoate (n-C16:0) → AMP + Phosphatidylethanolamine (dihexadecanoyl, n-C16:0) + Diphosphate | cytosol | 2.3.1.40 | WP_089837088.1 | -
Acyl-(acyl carrier protein):phosphate acyltransferase (C16:1) | H+ + Cis-hexadec-9-enoyl-[acyl-carrier protein] (n-C16:1) + Phosphate → Acyl carrier protein + Hexadecanoyl-phosphate (n-C16:1) | cytosol | - | WP_089837279.1 | -
Acyl-phosphate:glycerol-3-phosphate acyltransferase (C16:1) | Glycerol 3-phosphate + Hexadecanoyl-phosphate (n-C16:1) → 1-hexadec-9-enoyl-sn-glycerol 3-phosphate + H+ + Phosphate | cytosol | - | WP_089842631.1 | -
1-hexadec-7-enoyl-sn-glycerol 3-phosphate O-acyltransferase (n-C16:1) | 1-hexadec-9-enoyl-sn-glycerol 3-phosphate + Cis-hexadec-9-enoyl-[acyl-carrier protein] (n-C16:1) → Acyl carrier protein + 1,2-dihexadec-9-enoyl-sn-glycerol 3-phosphate | cytosol | 2.3.1.51 | WP_089843194.1 or WP_089843357.1 | -
CDP-diacylglycerol synthetase (n-C16:1) | CTP + H+ + 1,2-dihexadec-9-enoyl-sn-glycerol 3-phosphate → CDP-1,2-dihexadec-9-enoylglycerol + Diphosphate | cytosol | 2.7.7.41 | WP_089839247.1 | -
Phosphatidylglycerol synthase (n-C16:1) | CDP-1,2-dihexadec-9-enoylglycerol + Glycerol 3-phosphate → CMP + H+ + Phosphatidylglycerophosphate (dihexadec-9-enoyl, n-C16:1) | cytosol | 2.7.8.5 | WP_089841345.1 or WP_089843577.1 | -
Phosphatidylglycerol phosphate phosphatase (n-C16:1) | H2O + Phosphatidylglycerophosphate (dihexadec-9-enoyl, n-C16:1) → Phosphatidylglycerol (dihexadec-9-enoyl, n-C16:1) + Phosphate | cytosol | 3.1.3.27 | WP_089843908.1 | -
Phosphatidylserine syntase (n-C16:1) | CDP-1,2-dihexadec-9-enoylglycerol + L-Serine → CMP + H+ + Phosphatidylserine (dihexadec-9-enoyl, n-C16:1) | cytosol | 2.7.8.8 | WP_089840703.1 | -
Phosphatidylserine decarboxylase (n-C16:1) | H+ + Phosphatidylserine (dihexadec-9-enoyl, n-C16:1) → CO2 + Phosphatidylethanolamine (dihexadec-9enoyl, n-C16:1) | cytosol | 4.1.1.65 | WP_089840705.1 | -
Acylphosphatase (C16:1) | H2O + Hexadecanoyl-phosphate (n-C16:1) → 2 H+ + Hexadecenoate (n-C16:1) + Phosphate | cytosol | - | WP_089843721.1 | -
Acyl-(acyl carrier protein):phosphate acyltransferase (C18:0) | H+ + Octadecanoyl-ACP (n-C18:0ACP) + Phosphate → Acyl carrier protein + Octadecanoyl-phosphate (n-C18:0) | cytosol | - | WP_089837279.1 | -
Acyl-phosphate:glycerol-3-phosphate acyltransferase (C18:0) | Glycerol 3-phosphate + Octadecanoyl-phosphate (n-C18:0) → 1-octadecanoyl-sn-glycerol 3-phosphate + H+ + Phosphate | cytosol | - | WP_089842631.1 | -
1-octadecanoyl-sn-glycerol 3-phosphate O-acyltransferase (n-C18:0) | 1-octadecanoyl-sn-glycerol 3-phosphate + Octadecanoyl-ACP (n-C18:0ACP) → Acyl carrier protein + 1,2-dioctadecanoyl-sn-glycerol 3-phosphate | cytosol | 2.3.1.51 | WP_089843194.1 or WP_089843357.1 | -
CDP-diacylglycerol synthetase (n-C18:0) | CTP + H+ + 1,2-dioctadecanoyl-sn-glycerol 3-phosphate → CDP-1,2-dioctadecanoylglycerol + Diphosphate | cytosol | 2.7.7.41 | WP_089839247.1 | -
Phosphatidylglycerol synthase (n-C18:0) | CDP-1,2-dioctadecanoylglycerol + Glycerol 3-phosphate → CMP + H+ + Phosphatidylglycerophosphate (dioctadecanoyl, n-C18:0) | cytosol | 2.7.8.5 | WP_089841345.1 or WP_089843577.1 | -
Phosphatidylglycerol phosphate phosphatase (n-C18:0) | H2O + Phosphatidylglycerophosphate (dioctadecanoyl, n-C18:0) → Phosphatidylglycerol (dioctadecanoyl, n-C18:0) + Phosphate | cytosol | 3.1.3.27 | WP_089843908.1 | -
Phosphatidylserine syntase (n-C18:0) | CDP-1,2-dioctadecanoylglycerol + L-Serine → CMP + H+ + Phosphatidylserine (dioctadecanoyl, n-C18:0) | cytosol | 2.7.8.8 | WP_089840703.1 | -
Phosphatidylserine decarboxylase (n-C18:0) | H+ + Phosphatidylserine (dioctadecanoyl, n-C18:0) → CO2 + Phosphatidylethanolamine (dioctadecanoyl, n-C18:0) | cytosol | 4.1.1.65 | WP_089840705.1 | -
Phosphatidate phosphatase (n-C18:0) | H2O + 1,2-dioctadecanoyl-sn-glycerol 3-phosphate → 1,2-Diacyl-sn-glycerol (dioctadecanoyl, n-C18:0) + Phosphate | cytosol | - | - | -
Diacylglycerol kinase (n-C18:0) | 1,2-Diacyl-sn-glycerol (dioctadecanoyl, n-C18:0) + ATP → ADP + H+ + 1,2-dioctadecanoyl-sn-glycerol 3-phosphate | cytosol | - | WP_089839760.1 | -
Acylphosphatase (C18:0) | H2O + Octadecanoyl-phosphate (n-C18:0) → 2 H+ + Octadecanoate (n-C18:0) + Phosphate | cytosol | - | WP_089843721.1 | -
2-acyl-glycerophospho-ethanolamine acyltransferase (n-C18:0) | 2-Acyl-sn-glycero-3-phosphoethanolamine (n-C18:0) + ATP + Octadecanoate (n-C18:0) → AMP + Phosphatidylethanolamine (dioctadecanoyl, n-C18:0) + Diphosphate | cytosol | 2.3.1.40 | WP_089837088.1 | -
Acyl-(acyl carrier protein):phosphate acyltransferase (C18:1) | H+ + Cis-octadec-11-enoyl-[acyl-carrier protein] (n-C18:1) + Phosphate → Acyl carrier protein + Octadecanoyl-phosphate (n-C18:1) | cytosol | - | WP_089837279.1 | -
Acyl-phosphate:glycerol-3-phosphate acyltransferase (C18:1) | Glycerol 3-phosphate + Octadecanoyl-phosphate (n-C18:1) → 1-octadec-11-enoyl-sn-glycerol 3-phosphate + H+ + Phosphate | cytosol | - | WP_089842631.1 | -
1-octadec-7-enoyl-sn-glycerol 3-phosphate O-acyltransferase (n-C18:1) | 1-octadec-11-enoyl-sn-glycerol 3-phosphate + Cis-octadec-11-enoyl-[acyl-carrier protein] (n-C18:1) → Acyl carrier protein + 1,2-dioctadec-11-enoyl-sn-glycerol 3-phosphate | cytosol | 2.3.1.51 | WP_089843194.1 or WP_089843357.1 | -
CDP-diacylglycerol synthetase (n-C18:1) | CTP + H+ + 1,2-dioctadec-11-enoyl-sn-glycerol 3-phosphate → CDP-1,2-dioctadec-11-enoylglycerol + Diphosphate | cytosol | 2.7.7.41 | WP_089839247.1 | -
Phosphatidylglycerol synthase (n-C18:1) | CDP-1,2-dioctadec-11-enoylglycerol + Glycerol 3-phosphate → CMP + H+ + Phosphatidylglycerophosphate (dioctadec-11-enoyl, n-C18:1) | cytosol | 2.7.8.5 | WP_089841345.1 or WP_089843577.1 | -
Phosphatidylglycerol phosphate phosphatase (n-C18:1) | H2O + Phosphatidylglycerophosphate (dioctadec-11-enoyl, n-C18:1) → Phosphatidylglycerol (dioctadec-11-enoyl, n-C18:1) + Phosphate | cytosol | 3.1.3.27 | WP_089843908.1 | -
Phosphatidylserine syntase (n-C18:1) | CDP-1,2-dioctadec-11-enoylglycerol + L-Serine → CMP + H+ + Phosphatidylserine (dioctadec-11-enoyl, n-C18:1) | cytosol | 2.7.8.8 | WP_089840703.1 | -
Phosphatidylserine decarboxylase (n-C18:1) | H+ + Phosphatidylserine (dioctadec-11-enoyl, n-C18:1) → CO2 + Phosphatidylethanolamine (dioctadec-11-enoyl, n-C18:1) | cytosol | 4.1.1.65 | WP_089840705.1 | -
Phosphatidate phosphatase (n-C18:1) | H2O + 1,2-dioctadec-11-enoyl-sn-glycerol 3-phosphate → 1,2-Diacyl-sn-glycerol (dioctadec-11-enoyl, n-C18:1) + Phosphate | cytosol | - | - | -
Diacylglycerol kinase (n-C18:1) | 1,2-Diacyl-sn-glycerol (dioctadec-11-enoyl, n-C18:1) + ATP → ADP + H+ + 1,2-dioctadec-11-enoyl-sn-glycerol 3-phosphate | cytosol | - | WP_089839760.1 | -
Acylphosphatase (C18:1) | H2O + Octadecanoyl-phosphate (n-C18:1) → 2 H+ + Octadecenoate (n-C18:1) + Phosphate | cytosol | - | WP_089843721.1 | -
Aldose reductase (acetol) | Acetol + H+ + NADH → (R)-Propane-1,2-diol + NAD+ | cytosol | - | - | -
Glycerophosphodiester phosphodiesterase (Glycerophosphoethanolamine) | Sn-Glycero-3-phosphoethanolamine + H2O → Ethanolamine + Glycerol 3-phosphate + H+ | cytosol | 3.1.4.46 | WP_089839306.1 | -
Glycerol-3-phosphate dehydrogenase (NAD) | Glycerol 3-phosphate + NAD+ ⇌ Dihydroxyacetone phosphate + H+ + NADH | cytosol | 1.1.1.94 | WP_089842633.1 | -
Glycerophosphodiester phosphodiesterase (Glycerophosphoglycerol) | Glycerophosphoglycerol + H2O → Glycerol + Glycerol 3-phosphate + H+ | cytosol | 3.1.4.46 | WP_089839306.1 | -
Phosphatidylglycerol phosphate phosphatase (periplasm, n-C14:0) | H2O + Phosphatidylglycerophosphate (didodecanoyl, n-C12:0) → Phosphatidylglycerol (didodecanoyl, n-C12:0) + Phosphate | periplasm | 3.1.3.27 | WP_089843908.1 | -
Phospholipase A2 (phosphatidylglycerol, n-C12:0) (periplasm) | H2O + Phosphatidylglycerol (didodecanoyl, n-C12:0) → 1-Acyl-sn-glycero-3-phosphoglycerol (n-C12:0) + Dodecanoate (n-C12:0) + H+ | periplasm | - | - | -
Lysophospholipase L1 (2-acylglycerophosphoglycerol, n-C12:0) (periplasm) | 1-Acyl-sn-glycero-3-phosphoglycerol (n-C12:0) + H2O → Dodecanoate (n-C12:0) + Glycerophosphoglycerol + H+ | periplasm | - | WP_089838416.1 | -
Phosphatidylglycerol phosphate phosphatase (periplasm, n-C14:0) | H2O + Phosphatidylglycerophosphate (ditetradecanoyl, n-C14:0) → Phosphatidylglycerol (ditetradecanoyl, n-C14:0) + Phosphate | periplasm | - | WP_089843908.1 | -
Phospholipase A2 (phosphatidylglycerol, n-C14:0) (periplasm) | H2O + Phosphatidylglycerol (ditetradecanoyl, n-C14:0) → 1-Acyl-sn-glycero-3-phosphoglycerol (n-C14:0) + H+ + Tetradecanoate (n-C14:0) | periplasm | - | - | -
Lysophospholipase L1 (2-acylglycerophosphoglycerol, n-C14:0) (periplasm) | 1-Acyl-sn-glycero-3-phosphoglycerol (n-C14:0) + H2O → Glycerophosphoglycerol + H+ + Tetradecanoate (n-C14:0) | periplasm | - | WP_089838416.1 | -
Phosphatidylglycerol phosphate phosphatase (periplasm, n-C14:1) | H2O + Phosphatidylglycerophosphate (ditetradec-7-enoyl, n-C14:1) → Phosphatidylglycerol (ditetradec-7-enoyl, n-C14:1) + Phosphate | periplasm | - | WP_089843908.1 | -
Phospholipase A2 (phosphatidylglycerol, n-C14:1) (periplasm) | H2O + Phosphatidylglycerol (ditetradec-7-enoyl, n-C14:1) → 1-Acyl-sn-glycero-3-phosphoglycerol (n-C14:1) + H+ + Tetradecenoate (n-C14:1) | periplasm | - | - | -
Lysophospholipase L1 (2-acylglycerophosphoglycerol, n-C14:1) (periplasm) | 1-Acyl-sn-glycero-3-phosphoglycerol (n-C14:1) + H2O → Glycerophosphoglycerol + H+ + Tetradecenoate (n-C14:1) | periplasm | - | WP_089838416.1 | -
Phosphatidylglycerol phosphate phosphatase (periplasm, n-C16:0) | H2O + Phosphatidylglycerophosphate (dihexadecanoyl, n-C16:0) → Phosphatidylglycerol (dihexadecanoyl, n-C16:0) + Phosphate | periplasm | 3.1.3.27 | WP_089843908.1 | -
Phospholipase A2 (phosphatidylglycerol, n-C16:0) (periplasm) | H2O + Phosphatidylglycerol (dihexadecanoyl, n-C16:0) → 1-Acyl-sn-glycero-3-phosphoglycerol (n-C16:0) + H+ + Hexadecanoate (n-C16:0) | periplasm | - | - | -
Lysophospholipase L1 (2-acylglycerophosphoglycerol, n-C16:0) (periplasm) | 1-Acyl-sn-glycero-3-phosphoglycerol (n-C16:0) + H2O → Glycerophosphoglycerol + H+ + Hexadecanoate (n-C16:0) | periplasm | - | WP_089838416.1 | -
Phosphatidylglycerol phosphate phosphatase (periplasm, n-C16:1) | H2O + Phosphatidylglycerophosphate (dihexadec-9-enoyl, n-C16:1) → Phosphatidylglycerol (dihexadec-9-enoyl, n-C16:1) + Phosphate | periplasm | 3.1.3.27 | WP_089843908.1 | -
Phospholipase A2 (phosphatidylglycerol, n-C16:1) (periplasm) | H2O + Phosphatidylglycerol (dihexadec-9-enoyl, n-C16:1) → 1-Acyl-sn-glycero-3-phosphoglycerol (n-C16:1) + H+ + Hexadecenoate (n-C16:1) | periplasm | - | - | -
Lysophospholipase L1 (2-acylglycerophosphoglycerol, n-C16:1) (periplasm) | 1-Acyl-sn-glycero-3-phosphoglycerol (n-C16:1) + H2O → Glycerophosphoglycerol + H+ + Hexadecenoate (n-C16:1) | periplasm | - | WP_089838416.1 | -
Phosphatidylglycerol phosphate phosphatase (periplasm, n-C18:0) | H2O + Phosphatidylglycerophosphate (dioctadecanoyl, n-C18:0) → Phosphatidylglycerol (dioctadecanoyl, n-C18:0) + Phosphate | periplasm | 3.1.3.27 | WP_089843908.1 | -
Phospholipase A2 (phosphatidylglycerol, n-C18:0) (periplasm) | H2O + Phosphatidylglycerol (dioctadecanoyl, n-C18:0) → 1-Acyl-sn-glycero-3-phosphoglycerol (n-C18:0) + H+ + Octadecanoate (n-C18:0) | periplasm | - | - | -
Lysophospholipase L1 (2-acylglycerophosphoglycerol, n-C18:0) (periplasm) | 1-Acyl-sn-glycero-3-phosphoglycerol (n-C18:0) + H2O → Glycerophosphoglycerol + H+ + Octadecanoate (n-C18:0) | periplasm | - | WP_089838416.1 | -
Phosphatidylglycerol phosphate phosphatase (periplasm, n-C18:1) | H2O + Phosphatidylglycerophosphate (dioctadec-11-enoyl, n-C18:1) → Phosphatidylglycerol (dioctadec-11-enoyl, n-C18:1) + Phosphate | periplasm | 3.1.3.27 | WP_089843908.1 | -
Phospholipase A2 (phosphatidylglycerol, n-C18:1) (periplasm) | H2O + Phosphatidylglycerol (dioctadec-11-enoyl, n-C18:1) → 1-Acyl-sn-glycero-3-phosphoglycerol (n-C18:1) + H+ + Octadecenoate (n-C18:1) | periplasm | - | - | -
Lysophospholipase L1 (2-acylglycerophosphoglycerol, n-C18:1) (periplasm) | 1-Acyl-sn-glycero-3-phosphoglycerol (n-C18:1) + H2O → Glycerophosphoglycerol + H+ + Octadecenoate (n-C18:1) | periplasm | - | WP_089838416.1 | -
Phospholipase A2 (phosphatidate, n-C12:0) (periplasm) | H2O + 1,2-didodecanoyl-sn-glycerol 3-phosphate → 1-dodecanoyl-sn-glycerol 3-phosphate + Dodecanoate (n-C12:0) + H+ | periplasm | 3.1.1.4 | - | -
Lysophospholipase L1 (2-acylglycerophosphotidate, n-C12:0) (periplasm) | 1-dodecanoyl-sn-glycerol 3-phosphate + H2O → Dodecanoate (n-C12:0) + Glycerol 3-phosphate + H+ | periplasm | 3.1.1.5 | WP_089838416.1 | -
Phospholipase A2 (phosphatidate, n-C14:0) (periplasm) | H2O + 1,2-ditetradecanoyl-sn-glycerol 3-phosphate → 1-tetradecanoyl-sn-glycerol 3-phosphate + H+ + Tetradecanoate (n-C14:0) | periplasm | 3.1.1.4 | - | -
Lysophospholipase L1 (2-acylglycerophosphotidate, n-C14:0) (periplasm) | 1-tetradecanoyl-sn-glycerol 3-phosphate + H2O → Glycerol 3-phosphate + H+ + Tetradecanoate (n-C14:0) | periplasm | 3.1.1.5 | WP_089838416.1 | -
Phospholipase A2 (phosphatidate, n-C14:1) (periplasm) | H2O + 1,2-ditetradec-7-enoyl-sn-glycerol 3-phosphate → 1-tetradec-7-enoyl-sn-glycerol 3-phosphate + H+ + Tetradecenoate (n-C14:1) | periplasm | 3.1.1.4 | - | -
Lysophospholipase L1 (2-acylglycerophosphotidate, n-C14:1) (periplasm) | 1-tetradec-7-enoyl-sn-glycerol 3-phosphate + H2O → Glycerol 3-phosphate + H+ + Tetradecenoate (n-C14:1) | periplasm | 3.1.1.5 | WP_089838416.1 | -
Phospholipase A2 (phosphatidate, n-C16:0) (periplasm) | H2O + 1,2-dihexadecanoyl-sn-glycerol 3-phosphate → 1-hexadecanoyl-sn-glycerol 3-phosphate + H+ + Hexadecanoate (n-C16:0) | periplasm | 3.1.1.4 | - | -
Lysophospholipase L1 (2-acylglycerophosphotidate, n-C16:0) (periplasm) | 1-hexadecanoyl-sn-glycerol 3-phosphate + H2O → Glycerol 3-phosphate + H+ + Hexadecanoate (n-C16:0) | periplasm | 3.1.1.5 | WP_089838416.1 | -
Phospholipase A2 (phosphatidate, n-C16:1) (periplasm) | H2O + 1,2-dihexadec-9-enoyl-sn-glycerol 3-phosphate → 1-hexadec-9-enoyl-sn-glycerol 3-phosphate + H+ + Hexadecenoate (n-C16:1) | periplasm | - | - | -
Lysophospholipase L1 (2-acylglycerophosphotidate, n-C16:1) (periplasm) | 1-hexadec-9-enoyl-sn-glycerol 3-phosphate + H2O → Glycerol 3-phosphate + H+ + Hexadecenoate (n-C16:1) | periplasm | - | WP_089838416.1 | -
Phospholipase A2 (phosphatidate, n-C18:0) (periplasm) | H2O + 1,2-dioctadecanoyl-sn-glycerol 3-phosphate → 1-octadecanoyl-sn-glycerol 3-phosphate + H+ + Octadecanoate (n-C18:0) | periplasm | 3.1.1.4 | - | -
Lysophospholipase L1 (2-acylglycerophosphotidate, n-C18:0) (periplasm) | 1-octadecanoyl-sn-glycerol 3-phosphate + H2O → Glycerol 3-phosphate + H+ + Octadecanoate (n-C18:0) | periplasm | 3.1.1.5 | WP_089838416.1 | -
Phospholipase A2 (phosphatidate, n-C18:1) (periplasm) | H2O + 1,2-dioctadec-11-enoyl-sn-glycerol 3-phosphate → 1-octadec-11-enoyl-sn-glycerol 3-phosphate + H+ + Octadecenoate (n-C18:1) | periplasm | - | - | -
Lysophospholipase L1 (2-acylglycerophosphotidate, n-C18:1) (periplasm) | 1-octadec-11-enoyl-sn-glycerol 3-phosphate + H2O → Glycerol 3-phosphate + H+ + Octadecenoate (n-C18:1) | periplasm | - | WP_089838416.1 | -
Phospholipase A2 (phosphatidylethanolamine, n-C12:0) (periplasm) | H2O + Phosphatidylethanolamine (didodecanoyl, n-C12:0) → 1-Acyl-sn-glycero-3-phosphoethanolamine (n-C12:0) + Dodecanoate (n-C12:0) + H+ | periplasm | - | - | -
Lysophospholipase L1 (2-acylglycerophosphoethanolamine, n-C12:0) (periplasm) | 1-Acyl-sn-glycero-3-phosphoethanolamine (n-C12:0) + H2O → Dodecanoate (n-C12:0) + Sn-Glycero-3-phosphoethanolamine + H+ | periplasm | - | WP_089838416.1 | -
Phospholipase A2 (phosphatidylethanolamine, n-C14:0) (periplasm) | H2O + Phosphatidylethanolamine (ditetradecanoyl, n-C14:0) → 1-Acyl-sn-glycero-3-phosphoethanolamine (n-C14:0) + H+ + Tetradecanoate (n-C14:0) | periplasm | - | - | -
Lysophospholipase L1 (2-acylglycerophosphoethanolamine, n-C14:0) (periplasm) | 1-Acyl-sn-glycero-3-phosphoethanolamine (n-C14:0) + H2O → Sn-Glycero-3-phosphoethanolamine + H+ + Tetradecanoate (n-C14:0) | periplasm | - | WP_089838416.1 | -
Phospholipase A2 (phosphatidylethanolamine, n-C14:1) (periplasm) | H2O + Phosphatidylethanolamine (ditetradec-7-enoyl, n-C14:1) → 1-Acyl-sn-glycero-3-phosphoethanolamine (n-C14:1) + H+ + Tetradecenoate (n-C14:1) | periplasm | - | - | -
Lysophospholipase L1 (2-acylglycerophosphoethanolamine, n-C14:1) (periplasm) | 1-Acyl-sn-glycero-3-phosphoethanolamine (n-C14:1) + H2O → Sn-Glycero-3-phosphoethanolamine + H+ + Tetradecenoate (n-C14:1) | periplasm | - | WP_089838416.1 | -
Phospholipase A2 (phosphatidylethanolamine, n-C16:0) (periplasm) | H2O + Phosphatidylethanolamine (dihexadecanoyl, n-C16:0) → 1-Acyl-sn-glycero-3-phosphoethanolamine (n-C16:0) + H+ + Hexadecanoate (n-C16:0) | periplasm | - | - | -
Lysophospholipase L1 (2-acylglycerophosphoethanolamine, n-C16:0) (periplasm) | 1-Acyl-sn-glycero-3-phosphoethanolamine (n-C16:0) + H2O → Sn-Glycero-3-phosphoethanolamine + H+ + Hexadecanoate (n-C16:0) | periplasm | - | WP_089838416.1 | -
Phospholipase A2 (phosphatidylethanolamine, n-C16:1) (periplasm) | H2O + Phosphatidylethanolamine (dihexadec-9enoyl, n-C16:1) → 1-Acyl-sn-glycero-3-phosphoethanolamine (n-C16:1) + H+ + Hexadecenoate (n-C16:1) | periplasm | - | - | -
Lysophospholipase L1 (2-acylglycerophosphoethanolamine, n-C16:1) (periplasm) | 1-Acyl-sn-glycero-3-phosphoethanolamine (n-C16:1) + H2O → Sn-Glycero-3-phosphoethanolamine + H+ + Hexadecenoate (n-C16:1) | periplasm | - | WP_089838416.1 | -
Phospholipase A2 (phosphatidylethanolamine, n-C18:0) (periplasm) | H2O + Phosphatidylethanolamine (dioctadecanoyl, n-C18:0) → 1-Acyl-sn-glycero-3-phosphoethanolamine (n-C18:0) + H+ + Octadecanoate (n-C18:0) | periplasm | - | - | -
Lysophospholipase L1 (2-acylglycerophosphoethanolamine, n-C18:0) (periplasm) | 1-Acyl-sn-glycero-3-phosphoethanolamine (n-C18:0) + H2O → Sn-Glycero-3-phosphoethanolamine + H+ + Octadecanoate (n-C18:0) | periplasm | - | WP_089838416.1 | -
Phospholipase A2 (phosphatidylethanolamine, n-C18:1) (periplasm) | H2O + Phosphatidylethanolamine (dioctadec-11-enoyl, n-C18:1) → 1-Acyl-sn-glycero-3-phosphoethanolamine (n-C18:1) + H+ + Octadecenoate (n-C18:1) | periplasm | - | - | -
Lysophospholipase L1 (2-acylglycerophosphoethanolamine, n-C18:1) (periplasm) | 1-Acyl-sn-glycero-3-phosphoethanolamine (n-C18:1) + H2O → Sn-Glycero-3-phosphoethanolamine + H+ + Octadecenoate (n-C18:1) | periplasm | - | WP_089838416.1 | -

Subsystem: Glycerophospholipid metabolism